UDP-N-acetyl-alpha-D-glucosamine biosynthesis in Aquibium oceanicum

Class: Nucleotide-sugar biosynthesis. Proteins placed by automatic annotation (unreviewed entries).

Sub-pathway: UDP-N-acetyl-alpha-D-glucosamine from N-acetyl-alpha-D-glucosamine 1-phosphate
Step 1 of 1: UDP-N-acetylglucosamine diphosphorylase (EC 2.7.7.23); glucosamine-1-phosphate N-acetyltransferase (EC 2.3.1.157). Genes: glmU (BSQ44_12345, A0A1L3SYY8)
  N-acetyl-alpha-D-glucosamine 1-phosphate + UTP + H(+) = UDP-N-acetyl-alpha-D-glucosamine + diphosphate [RHEA:13509]
  alpha-D-glucosamine 1-phosphate + acetyl-CoA = N-acetyl-alpha-D-glucosamine 1-phosphate + CoA + H(+) [RHEA:13725]
